Organism: Orbilia oligospora ATCC 24927. Proteins placed by automatic annotation (unreviewed entries).

Sub-pathway: dimethylallyl diphosphate from isopentenyl diphosphate
Step 1 of 1: isopentenyl-diphosphate Delta-isomerase (EC 5.3.3.2). Genes: AOL_s00006g322 (G1X0C1)
  isopentenyl diphosphate = dimethylallyl diphosphate [RHEA:23284]

Pathway: dimethylallyl diphosphate biosynthesis (isoprenoid biosynthesis) in Orbilia oligospora ATCC 24927.
